EMBL GEMs Nocardia acidivorans NBRC 108247: Fatty acid synthesis
Organism: Nocardia acidivorans NBRC 108247
3 reactions and 2 genes.
The model file names no subsystems; reactions are grouped by the subsystem or pathway that their identifiers have in BiGG, VMH, KEGG or MetaCyc, so a group may be only a fragment of its pathway.

- Acetyl-CoA + 23 H+ + 8 Malonyl-CoA + 16 NADPH → 8 CO2 + 9 CoA + 7 H2O + 16 NADP+ + Octadecanoate (n-C18:0) in the cytosol. B-ketoacyl synthetase (octadecanoate) (EC 2.3.1.41), encoded by WP_067563139.1 and WP_067563217.1.
- Acetyl-CoA + 22 H+ + 8 Malonyl-CoA + 15 NADPH → 8 CO2 + 9 CoA + 7 H2O + 15 NADP+ + Octadecenoate (n-C18:1) in the cytosol. B-ketoacyl synthetase (n-C18:1), encoded by WP_067563139.1 and WP_067563217.1.
- Acetyl-CoA + 19 H+ + 7 Malonyl-CoA + 13 NADPH → 7 CO2 + 8 CoA + 6 H2O + Hexadecenoate (n-C16:1) + 13 NADP+ in the cytosol. B-ketoacyl synthetase (n-C16:1), encoded by WP_067563139.1 and WP_067563217.1.